Pathway: Nitrogen metabolism - Galeopterus variegatus (Sunda flying lemur)
KEGG pathway gvr00910
Organism: Galeopterus variegatus (Sunda flying lemur) (Eukaryotes > Animals > Mammals > Dermoptera)
Genes are placed on KEGG's reference pathway by orthology. The organism may not use every step.
Class: Metabolism > Energy metabolism

## Reactions
- Ammonia => Carbamoyl phosphate. 2 ATP + Ammonia + CO2 + H2O <=> 2 ADP + Orthophosphate + Carbamoyl phosphate (R00149, EC 6.3.4.16). Catalysed by carbamoyl-phosphate synthase (ammonia): CPS1 (103596711).
- Ammonia => L-Glutamine. ATP + L-Glutamate + Ammonia <=> ADP + Orthophosphate + L-Glutamine (R00253, EC 6.3.1.2). Catalysed by glutamine synthetase: GLUL (103601441), 103601826.
- L-Glutamate <=> Ammonia. L-Glutamate + NAD+ + H2O <=> 2-Oxoglutarate + Ammonia + NADH + H+ (R00243, EC 1.4.1.3). Catalysed by glutamate dehydrogenase (NAD(P)+): GLUD1 (103588586).
- L-Glutamate <=> Ammonia. L-Glutamate + NADP+ + H2O <=> 2-Oxoglutarate + Ammonia + NADPH + H+ (R00248, EC 1.4.1.3). Catalysed by glutamate dehydrogenase (NAD(P)+): GLUD1.
- CO2 => HCO3-. HCO3- + H+ <=> CO2 + H2O (R10092, EC 4.2.1.1). Catalysed by carbonic anhydrase: CA12 (103587415), CA8 (103590016), CA3 (103590330), CA7 (103591648), CA6 (103591862), CA9 (103594550), CA5A (103597226), CA14 (103600488), 103607318, CA13 (103608180), CA5B (103608789); carbonic anhydrase 2: CA2 (103590417); carbonic anhydrase 4: CA4 (103595181).
